Organism: Marinococcus halophilus. Proteins placed by automatic annotation (unreviewed entries).

Sub-pathway: D-glyceraldehyde 3-phosphate and glycerone phosphate from D-glucose
Step 2 of 4: glucose-6-phosphate isomerase (EC 5.3.1.9). Genes: pgi (MHA01_24360, A0A510YA17)
  alpha-D-glucose 6-phosphate = beta-D-fructose 6-phosphate [RHEA:11816]
Step 3 of 4: 6-phosphofructokinase (EC 2.7.1.11). Genes: pfkA (MHA01_10330, A0A510Y471)
  beta-D-fructose 6-phosphate + ATP = beta-D-fructose 1,6-bisphosphate + ADP + H(+) [RHEA:16109]

Sub-pathway: D-glyceraldehyde 3-phosphate from glycerone phosphate
Step 1 of 1: triose-phosphate isomerase (EC 5.3.1.1). Genes: tpiA (MHA01_30350, A0A510Y9R9)
  D-glyceraldehyde 3-phosphate = dihydroxyacetone phosphate [RHEA:18585]

Sub-pathway: pyruvate from D-glyceraldehyde 3-phosphate
Step 2 of 5: phosphoglycerate kinase (EC 2.7.2.3). Genes: pgk (MHA01_30340, A0A510Y9U3)
  (2R)-3-phosphoglycerate + ATP = (2R)-3-phospho-glyceroyl phosphate + ADP [RHEA:14801]
Step 3 of 5: phosphoglycerate mutase (2,3-diphosphoglycerate-dependent) (EC 5.4.2.11); phosphoglycerate mutase (2,3-diphosphoglycerate-independent) (EC 5.4.2.12). Genes: gpmI (MHA01_30360, A0A510YBX0)
  (2R)-2-phosphoglycerate = (2R)-3-phosphoglycerate [RHEA:15901]
Step 4 of 5: phosphopyruvate hydratase (EC 4.2.1.11). Genes: eno (MHA01_30370, A0A510Y9R6)
  (2R)-2-phosphoglycerate = phosphoenolpyruvate + H2O [RHEA:10164]
Step 5 of 5: pyruvate kinase (EC 2.7.1.40). Genes: pyk (MHA01_10320, A0A510Y6N4)
  pyruvate + ATP = phosphoenolpyruvate + ADP + H(+) [RHEA:18157]

Not placed at a step:
Other members. Genes: MHA01_19800 (A0A510Y6U2)

Pathway: glycolysis (carbohydrate degradation) in Marinococcus halophilus.
